Tetrahydrofolate biosynthesis in Heterostelium album PN500

Class: Cofactor biosynthesis. Proteins placed by automatic annotation (unreviewed entries).

Sub-pathway: 7,8-dihydrofolate from 2-amino-4-hydroxy-6-hydroxymethyl-7,8-dihydropteridine diphosphate and 4-aminobenzoate
Step 1 of 2: dihydropteroate synthase (EC 2.5.1.15); 2-amino-4-hydroxy-6-hydroxymethyldihydropteridine diphosphokinase (EC 2.7.6.3). Genes: fol1 (PPL_02429, D3AZP5)
  (7,8-dihydropterin-6-yl)methyl diphosphate + 4-aminobenzoate = 7,8-dihydropteroate + diphosphate [RHEA:19949]
  6-hydroxymethyl-7,8-dihydropterin + ATP = (7,8-dihydropterin-6-yl)methyl diphosphate + AMP + H(+) [RHEA:11412]

Not placed at a step:
Other members. Genes: PPL_02636 (D3B2M2), PPL_03733 (D3B6I5)
